UDP-alpha-D-xylose biosynthesis in Gambusia affinis

Class: Nucleotide-sugar biosynthesis. Proteins placed by automatic annotation (unreviewed entries).

Sub-pathway: UDP-alpha-D-xylose from UDP-alpha-D-glucuronate
Step 1 of 1: UDP-glucuronate decarboxylase (EC 4.1.1.35). Genes: CCH79_00002611 (A0A315W6W3)
  UDP-alpha-D-glucuronate + H(+) = UDP-alpha-D-xylose + CO2 [RHEA:23916]
